A KEGG organism pathway
Organism: Osmia lignaria (orchard mason bee) (Eukaryotes > Animals > Insects > Hymenoptera)
Derived from the reference map by orthology, which does not show that the pathway is active here.

## Reaction sequence 1 (genes listed for only part of it)
Step 1: UDP-glucose <=> UDP-glucuronate. UDP-glucose + H2O + 2 NAD+ <=> UDP-glucuronate + 2 NADH + 2 H+ (R00286, EC 1.1.1.22). Catalysed by UDPglucose 6-dehydrogenase: 117611654.
Step 2: UDP-glucuronate <=> beta-D-Glucuronoside. UDP-glucuronate + ROH <=> UDP + beta-D-Glucuronoside (R01383, EC 2.4.1.17). Catalysed by glucuronosyltransferase: 117600656, 117601590, 117602195, 117602196, 117610467, 117603759, 117611643.
Step 3: beta-D-Glucuronoside => D-Glucuronate. H2O + beta-D-Glucuronoside <=> D-Glucuronate + Alcohol (R01478, EC 3.2.1.31). Catalysed by beta-glucuronidase: 117608292.
Step 4: D-Glucuronate <=> L-Gulonate. L-Gulonate + NADP+ <=> D-Glucuronate + NADPH + H+ (R01481, EC 1.1.1.2). Catalysed by alcohol dehydrogenase (NADP+): 117602685, 117610616.
Step 5: L-Gulonate <=> 3-Dehydro-L-gulonate. L-Gulonate + NAD+ <=> 3-Dehydro-L-gulonate + NADH + H+ (R02640, EC 1.1.1.45). Catalysed by L-gulonate 3-dehydrogenase: 117609123.
Step 6: 3-Dehydro-L-gulonate <=> L-Xylulose. Reaction R01905. No gene is listed for this step.
Step 7: L-Xylulose <=> Xylitol. Xylitol + NADP+ <=> L-Xylulose + NADPH + H+ (R01904, EC 1.1.1.10). Catalysed by L-xylulose reductase: 117608225.
Step 8: Xylitol <=> D-Xylulose. Xylitol + NAD+ <=> D-Xylulose + NADH + H+ (R01896, EC 1.1.1.14). Catalysed by L-iditol 2-dehydrogenase: 117609724.
Step 9: D-Xylulose <=> D-Xylulose 5-phosphate. ATP + D-Xylulose <=> ADP + D-Xylulose 5-phosphate (R01639, EC 2.7.1.17). Catalysed by xylulokinase: 117607741.

## Further reactions
  D-Glucose 1-phosphate => UDP-glucose. UTP + D-Glucose 1-phosphate <=> Diphosphate + UDP-glucose (R00289, EC 2.7.7.9). Catalysed by UTP--glucose-1-phosphate uridylyltransferase: 117606809.
  Xylitol <=> D-Xylose. Xylitol + NADP+ <=> D-Xylose + NADPH + H+ (R01431, EC 1.1.1.21). Catalysed by aldehyde reductase: 117603855, 117603856, 117603857.
  D-Xylose => D-Xylonolactone. D-Xylose + NADP+ <=> D-Xylonolactone + NADPH + H+ (R01430, EC 1.1.1.179). Catalysed by dihydrodiol dehydrogenase / D-xylose 1-dehydrogenase (NADP): 117610340.
  D-Ribulose 5-phosphate <=> D-Xylulose 5-phosphate (R01529, EC 5.1.3.1). Catalysed by ribulose-phosphate 3-epimerase: 117602331.
  D-Ribulose <=> D-Ribulose 5-phosphate. ATP + D-Ribulose <=> ADP + D-Ribulose 5-phosphate (R01526, EC 2.7.1.47). Catalysed by D-ribulokinase: 117610006.
  L-Arabitol <=> L-Arabinose. L-Arabitol + NAD+ <=> L-Arabinose + NADH + H+ (R01758, EC 1.1.1.21). Catalysed by aldehyde reductase: 117603855, 117603856, 117603857.
  L-Arabitol <=> L-Arabinose. L-Arabitol + NADP+ <=> L-Arabinose + NADPH + H+ (R01759, EC 1.1.1.21). Catalysed by aldehyde reductase: 117603855, 117603856, 117603857.

This pathway is Pentose and glucuronate interconversions - Osmia lignaria (orchard mason bee).
KEGG pathway olg00040
Class: Metabolism > Carbohydrate metabolism

## Modules complete in this genome
  Glucuronate pathway (uronate pathway) (M00014)
